# RNA processing > RNA surveillance > mRNA deadenylation-dependent decay > mRNA deadenylation > CCR4-NOT complex > component NOT4

Organism: Fragaria vesca
Source: MapMan bin assignment (PLAZA 5.0)

Genes assigned to this bin (2):
- FvH4_6g15190
- FvH4_3g33920

Identifier: 16.4.2.1.2.6
Parent bin: RNA processing > RNA surveillance > mRNA deadenylation-dependent decay > mRNA deadenylation > CCR4-NOT complex
